Folate biosynthesis in Persicimonas caeni YN101

Genome GCF_007993775.1 (Myxococcota); 7 of 9 orthologous groups present.

- FolE, GTP cyclohydrolase I (COG0302; EC 3.5.4.16): FRD00_RS28950 (WP_141201072.1, 199 aa)
  GTP + H2O = 7,8-dihydroneopterin 3'-triphosphate + formate + H(+)
- PhoA, Alkaline phosphatase (COG1785; EC 3.1.3.1): FRD00_RS18535 (WP_141199128.1, 875 aa)
  a phosphate monoester + H2O = an alcohol + phosphate
- FolB, Dihydroneopterin aldolase (COG1539; EC 4.1.2.25): FRD00_RS09670 (WP_141197483.1, 118 aa)
  7,8-dihydroneopterin = 6-hydroxymethyl-7,8-dihydropterin + glycolaldehyde
- FolK, 7,8-dihydro-6-hydroxymethylpterin-pyrophosphokinase (COG0801; EC 2.7.6.3): FRD00_RS19030 (WP_141199224.1, 179 aa)
  6-hydroxymethyl-7,8-dihydropterin + ATP = (7,8-dihydropterin-6-yl)methyl diphosphate + AMP + H(+)
- FolP, Dihydropteroate synthase (COG0294; EC 2.5.1.15): FRD00_RS03455 (WP_141196325.1, 290 aa)
  (7,8-dihydropterin-6-yl)methyl diphosphate + 4-aminobenzoate = 7,8-dihydropteroate + diphosphate
- FolC, Folylpolyglutamate synthase/Dihydrofolate synthase (COG0285; EC 6.3.2.12;EC 6.3.2.17): FRD00_RS28380 (WP_141200963.1, 437 aa)
  7,8-dihydropteroate + L-glutamate + ATP = 7,8-dihydrofolate + ADP + phosphate + H(+); (6S)-5,6,7,8-tetrahydrofolyl-(gamma-L-Glu)(n) + L-glutamate + ATP = (6S)-5,6,7,8-tetrahydrofolyl-(gamma-L-Glu)(n+1) + ADP + phosphate + H(+)
- FolA, Dihydrofolate reductase (COG0262; EC 1.5.1.3): FRD00_RS06300 (WP_141196853.1, 188 aa)
  (6S)-5,6,7,8-tetrahydrofolate + NADP(+) = 7,8-dihydrofolate + NADPH + H(+)
Not found in this genome: FolE2 (COG1469), NIF3 (COG0327)
